16bestgem Ectocarpus fasciculatus MALE: ubiquinol-10 biosynthesis (eukaryotic)
Organism: Ectocarpus fasciculatus
5 reactions and 22 genes.

1. 4-hydroxybenzoate decaprenyltransferase
   all-trans-decaprenyl diphosphate + 4-Hydroxybenzoate -> 4-hydroxy-3-decaprenylbenzoate + diphosphate  (cytosol)
   Genes: (E_fasciculatus_M_contig291_9660_1 and E_fasciculatus_M_contig291_9659_1) or (E_fasciculatus_M_contig7_16524_1) or (E_fasciculatus_M_contig7_16522_1 and E_fasciculatus_M_contig7_16523_1) or (E_fasciculatus_M_contig7_16523_1) or (E_fasciculatus_M_contig291_9660_1) or (E_fasciculatus_M_contig291_9659_1)

2. RXN-9279
   4-hydroxy-3-decaprenylbenzoate + dioxygen + NADPH + H+ -> 3,4-dihydroxy-5-all-trans-decaprenylbenzoate + H2O + NADP+  (cytosol)
   Genes: E_fasciculatus_M_contig17_4898_1

3. 3-decaprenyl-4,5-dihydroxybenzoate methyltransferase
   S-adenosyl-L-methionine + 3,4-dihydroxy-5-all-trans-decaprenylbenzoate -> H+ + 3-methoxy-4-hydroxy-5-all-trans-decaprenylbenzoate + S-adenosyl-L-homocysteine  (cytosol)
   Genes: (E_fasciculatus_M_contig11_1362_1) or (E_fasciculatus_M_contig36_11435_1) or (E_fasciculatus_M_contig36_11435_1 and E_fasciculatus_M_contig36_11434_1)

4. RXN-9235
   S-adenosyl-L-methionine + all trans-decaprenyl-2-methoxy-6-1,4-benzoquinol -> H+ + 6-methoxy-3-methyl-2-all-trans-decaprenyl-1,4-benzoquinol + S-adenosyl-L-homocysteine  (cytosol)
   Genes: (E_fasciculatus_M_contig241_8098_1) or (E_fasciculatus_M_contig275_9125_1) or (E_fasciculatus_M_contig99_19164_1) or (E_fasciculatus_M_contig99_19164_1 and E_fasciculatus_M_contig97_19024_1 and E_fasciculatus_M_contig2_6280_1 and E_fasciculatus_M_contig45_13333_1) or (E_fasciculatus_M_contig29_9572_1) or (E_fasciculatus_M_contig164_4696_1) or (E_fasciculatus_M_contig265_8864_1) or (E_fasciculatus_M_contig142_3513_1) or (E_fasciculatus_M_contig3_9834_1)

5. 3-demethylubiquinone-10 3-O-methyltransferase
   S-adenosyl-L-methionine + 3-demethylubiquinol-10 -> H+ + ubiquinol-10 + S-adenosyl-L-homocysteine  (cytosol)
   Genes: (E_fasciculatus_M_contig11_1362_1) or (E_fasciculatus_M_contig24_8056_1) or (E_fasciculatus_M_contig427_12959_1)